One subsystem of SRR22360824_bin.21 (ParkinsonLab/Chicken_microbiome), a genome-scale metabolic model of Candidatus Gallimonas gallistercoris: 8 reactions and 7 genes.

1. ATP:L-aspartate 4-phosphotransferase, EC 2.7.2.4
   ATP + L-Aspartate <-> ADP + 4-Phospho-L-aspartate  (cytosol)
   Genes: k141_30511_1972_2967

2. L-Aspartate-4-semialdehyde:NADP+ oxidoreductase (phosphorylating), EC 1.2.1.11
   Phosphate + NADP + L-Aspartate4-semialdehyde <-> H+ + 4-Phospho-L-aspartate + NADPH  (cytosol)
   Genes: k141_164547_2061_2939

3. L-Aspartate-4-semialdehyde hydro-lyase (adding pyruvate and cyclizing), EC 4.3.3.7, 4.2.1.52
   Pyruvate + L-Aspartate4-semialdehyde -> H+ + H2O + (2S,4S)-4-Hydroxy-2,3,4,5-tetrahydrodipicolinate  (cytosol)
   Genes: k141_107871_561_1970

4. 2,3,4,5-Tetrahydrodipicolinate:NAD+ oxidoreductase, EC 1.17.1.8, 1.3.1.26
   H+ + NADH + (2S,4S)-4-Hydroxy-2,3,4,5-tetrahydrodipicolinate -> H2O + NAD + tetrahydrodipicolinate  (cytosol)
   Genes: k141_164547_2942_3679

5. 2,3,4,5-Tetrahydrodipicolinate:NADP+ oxidoreductase, EC 1.17.1.8, 1.3.1.26
   H+ + NADPH + (2S,4S)-4-Hydroxy-2,3,4,5-tetrahydrodipicolinate -> H2O + NADP + tetrahydrodipicolinate  (cytosol)
   Genes: k141_109033_848_2008

6. LL-2,6-Diaminoheptanedioate 2-epimerase, EC 5.1.1.7
   LL-2,6-Diaminopimelate <-> meso-2,6-Diaminopimelate  (cytosol)
   Genes: k141_163402_2926_4263

7. meso-2,6-diaminoheptanedioate carboxy-lyase (L-lysine-forming), EC 4.1.1.20
   H+ + meso-2,6-Diaminopimelate -> CO2 + L-Lysine  (cytosol)
   Genes: k141_140766_1557_244

8. LL-2,6-diaminoheptanedioate:2-oxoglutarate aminotransferase, EC 2.6.1.83
   2-Oxoglutarate + LL-2,6-Diaminopimelate -> H+ + H2O + L-Glutamate + tetrahydrodipicolinate  (cytosol)

Genes: k141_140766_1557_244, k141_30511_1972_2967, k141_164547_2061_2939, k141_107871_561_1970, k141_163402_2926_4263, k141_164547_2942_3679, k141_109033_848_2008

Subsystem: L-lysine biosynthesis VI